Organism: Dioscorea dumetorum
Source: MapMan bin assignment (PLAZA 5.0)

Complex (13):
DDU049G0315, DDU112G0004, DDU047G0025, DDU049G0556, DDU565G0241, DDU011G0001, DDU693G0619, DDU033G0015, DDU352G0013, DDU512G0180, DDU033G0006, DDU261G0015, DDU014G0008

Regulatory factor (2):
DDU550G0297, DDU870G0012

Regulatory factor (3):
DDU022G0023, DDU059G0051, DDU256G0587

BLOC-1 regulatory complex (3):
DDU743G0008, DDU049G0043, DDU324G0007

MapMan bin: Vesicle trafficking > endocytic trafficking > Retromer-mediated protein recycling
Identifier: 22.4.2
Parent bin: Vesicle trafficking > endocytic trafficking
Child terms with annotated genes: Vesicle trafficking > endocytic trafficking > Retromer-mediated protein recycling > Retromer complex (13); Vesicle trafficking > endocytic trafficking > Retromer-mediated protein recycling > regulatory factor (SNX1) (2); Vesicle trafficking > endocytic trafficking > Retromer-mediated protein recycling > regulatory factor (SNX2) (3); Vesicle trafficking > endocytic trafficking > Retromer-mediated protein recycling > BLOC-1 regulatory complex (3)
